Pentose and glucuronate interconversion in Pedobacter africanus

Class: Carbohydrate metabolism. Proteins placed by automatic annotation (unreviewed entries).

Member: mannonate dehydratase (EC 4.2.1.8). Genes: uxuA (SAMN04488524_3450, A0A1W2D0Q0)
  D-mannonate = 2-dehydro-3-deoxy-D-gluconate + H2O [RHEA:20097]
Member: glucuronate isomerase (EC 5.3.1.12). Genes: uxaC (SAMN04488524_4809, A0A1W2EGM0)
  aldehydo-D-galacturonate = keto-D-tagaturonate [RHEA:27702]
  D-glucuronate = D-fructuronate [RHEA:13049]
